Cell cycle organisation > mitosis and meiosis > meiotic recombination > DNA strand exchange > HOP2-MND1 presynaptic filament stabilization complex > component HOP2
Marchantia polymorpha, MapMan bin assignment (PLAZA 5.0)

Identifier: 13.3.5.4.5.2
Parent bin: Cell cycle organisation > mitosis and meiosis > meiotic recombination > DNA strand exchange > HOP2-MND1 presynaptic filament stabilization complex

Genes assigned to this bin (1):
- Mapoly0015s0151
